Bacteriochlorophyll biosynthesis in Euhalothece natronophila Z-M001

Class: Porphyrin-containing compound metabolism. Proteins placed by automatic annotation (unreviewed entries).

Member: ferredoxin:protochlorophyllide reductase (ATP-dependent) (EC 1.3.7.7). Genes: chlB (FRE64_12355, A0A5B8NP04)
  chlorophyllide a + oxidized 2[4Fe-4S]-[ferredoxin] + 2 ADP + 2 phosphate = protochlorophyllide a + reduced 2[4Fe-4S]-[ferredoxin] + 2 ATP + 2 H2O [RHEA:28202]
